Spermidine biosynthesis in Gordonia amarae NBRC 15530

Class: Amine and polyamine biosynthesis. Proteins placed by automatic annotation (unreviewed entries).

Sub-pathway: spermidine from putrescine
Step 1 of 1: spermidine synthase (EC 2.5.1.16). Genes: speE (GOAMR_76_00200, G7GWH5)
  S-adenosyl 3-(methylsulfanyl)propylamine + putrescine = S-methyl-5'-thioadenosine + spermidine + H(+) [RHEA:12721]
